Organism: Prunus mume
Source: PlantRegMap
Method: promoter scan with the factor's binding motif, no further support

Genes with the motif in their promoter (160):
LOC103318728, LOC103319185, LOC103319284, LOC103319355, LOC103319404, LOC103319438, LOC103319521, LOC103319769, LOC103319832, LOC103320126, LOC103320175, LOC103320794, LOC103320885, LOC103320886, LOC103321120, LOC103321149, LOC103321162, LOC103321662, LOC103321704, LOC103321800, LOC103321981, LOC103322052, LOC103322076, LOC103322087, LOC103322139,
LOC103322482, LOC103322483, LOC103322665, LOC103322672, LOC103322771, LOC103322823, LOC103322944, LOC103323035, LOC103323073, LOC103323362, LOC103323998, LOC103324415, LOC103324659, LOC103324815, LOC103324816, LOC103325542, LOC103325629, LOC103325930, LOC103326453, LOC103326689, LOC103327153, LOC103327197, LOC103327198, LOC103327608, LOC103327841,
LOC103328422, LOC103328553, LOC103328663, LOC103328858, LOC103329014, LOC103329175, LOC103329419, LOC103329810, LOC103329854, LOC103330007, LOC103330031, LOC103330078, LOC103330223, LOC103330321, LOC103330322, LOC103330426, LOC103330979, LOC103331621, LOC103331799, LOC103331813, LOC103332248, LOC103332442, LOC103332573, LOC103332716, LOC103332723,
LOC103332871, LOC103332920, LOC103333000, LOC103333028, LOC103333301, LOC103333341, LOC103333889, LOC103333919, LOC103333935, LOC103334021, LOC103334097, LOC103334325, LOC103334434, LOC103334872, LOC103334873, LOC103335318, LOC103335350, LOC103336228, LOC103336329, LOC103336493, LOC103336560, LOC103336612, LOC103336827, LOC103337452, LOC103337463,
LOC103337692, LOC103337744, LOC103337829, LOC103338051, LOC103338141, LOC103338685, LOC103338981, LOC103338996, LOC103339172, LOC103339335, LOC103339588, LOC103339637, LOC103340095, LOC103340174, LOC103340250, LOC103340350, LOC103340353, LOC103340434, LOC103340474, LOC103340477, LOC103340554, LOC103340662, LOC103340983, LOC103341064, LOC103341374,
LOC103341435, LOC103341640, LOC103341646, LOC103341830, LOC103341832, LOC103341844, LOC103341944, LOC103342023, LOC103342224, LOC103342280, LOC103342299, LOC103342337, LOC103342635, LOC103342684, LOC103342997, LOC103343025, LOC103343109, LOC103343295, LOC103343425, LOC103343718, LOC103343804, LOC103343849, LOC103344380, LOC103344700, LOC107880273,
LOC107880350, LOC107880662, LOC107880686, LOC107880786, LOC107880981, LOC107881083, LOC107881747, LOC107882065, TRNAF-GAA, TRNAW-CCA

Regulon: LOC103323282 targets
Product: squamosa promoter-binding-like protein 1
